# Endocytosis - Pogoniulus pusillus (red-fronted tinkerbird)
KEGG pathway ppus04144
Organism: Pogoniulus pusillus (red-fronted tinkerbird) (Eukaryotes > Animals > Birds > other Telluraves)
Genes are placed on KEGG's reference pathway by orthology. The organism may not use every step.
Only part of this genome's gene assignments is listed here.
Class: Cellular Processes > Transport and catabolism

[Interactions and regulation (reference wiring, genes placed by orthology)]
  Key: -> activation, -| inhibition, => induced expression, =| repressed expression, --- binding, -+- dissociation, ..> indirect effect, -/- lost interaction, ... state change.
  TGFBR1/TGFBR2/135182490 [TGFBR2] phosphorylates SMAD2/SMAD3/135192867 [SMAD2]
  the complex of SH3KBP1 + SH3GL2 group (SH3GL2, SH3GL3, SH3GL1, SH3GLB1, SH3GLB2) + CBL/CBLB --- EGFR group (EGFR, PDGFRA, FGFR2, FGFR3, FGFR4, IGF1R)
  the complex of EPN3/EPN2 + EPS15/EPS15L1 --- EGFR group
  the complex of CLTA group (CLTA, CLTB, CLTC, CLTCL1) + AP2A2/AP2B1/AP2M1 --- 135173983 [EHD2]
  CBL group (CBL, CBLB, NEDD4, NEDD4L, MDM2, TRAF6, ITCH, SMURF2, SMURF1, WWP1) ubiquitinates EGFR group
  The complex of GRK7 group (GRK7, GRK2, GRK3, GRK5, GRK4, GRK6, 135192417 [GRK4_5_6]) + ARRB1 phosphorylates CXCR4/135187068 [CXCR2]
  RHOA --- IL2RB/IL2RG/135174274 [IL2RA]
  SRC phosphorylates CAV1/CAV2/CAV3
  RAB11FIP2/RAB11FIP5/RAB11FIP1 --- RAB11A/RAB11B
  VPS45 --- RBSN
  RBSN --- RAB4A
  RAB4A --- RUFY2/RUFY1
  CHMP5 --- VPS4A/VPS4B
  CHMP7 --- CHMP4C
  CHMP4C --- PDCD6IP
  CHMP1B/CHMP1A --- VPS4A/VPS4B; CHMP2B
  HGS --- STAM2/STAM
  MVB12B --- PDCD6IP

[Genes]
  PIP5K1B (135173249): 1-phosphatidylinositol-4-phosphate 5-kinase [K00889; EC 2.7.1.68]
  PIP5K1C (135192042): 1-phosphatidylinositol-4-phosphate 5-kinase [K00889; EC 2.7.1.68]
  GRK7 (135186938): rhodopsin kinase [K00909; EC 2.7.11.14]
  GRK2 (135186057): beta-adrenergic-receptor kinase [K00910; EC 2.7.11.15]
  GRK3 (135189003): beta-adrenergic-receptor kinase [K00910; EC 2.7.11.15]
  PLD1 (135186807): phospholipase D1/2 [K01115; EC 3.1.4.4]
  DNM3 (135177372): dynamin 1/3 [K01528; EC 3.6.5.5]
  DNM1 (135190238): dynamin 1/3 [K01528; EC 3.6.5.5]
  HRAS (135185913): GTPase HRas [K02833]
  TRAF6 (135179969): TNF receptor-associated factor 6 [K03175; EC 2.3.2.27]
  HSPA8 (135191254): (RefSeq) heat shock cognate 71 kDa protein [K03283]
  CXCR4 (135182019): C-X-C chemokine receptor type 4 [K04189]
  PARD3 (135185663): partitioning defective protein 3 [K04237]
  EGFR (135189326): epidermal growth factor receptor [K04361; EC 2.7.10.1]
  PDGFRA (135178369): platelet-derived growth factor receptor alpha [K04363; EC 2.7.10.1]
  135182490: TGF-beta receptor type-2 [K04388; EC 2.7.11.30]
  TGFBR2 (135189409): TGF-beta receptor type-2 [K04388; EC 2.7.11.30]
  135177744: cell division control protein 42 [K04393]
  CDC42 (135190688): cell division control protein 42 [K04393]
  ARRB1 (135175806): beta-arrestin [K04439]
  135192867: mothers against decapentaplegic homolog 2 [K04500]
  SMAD2 (135193078): mothers against decapentaplegic homolog 2 [K04500]
  RHOA (135182497): Ras homolog gene family, member A [K04513]
  CLTA (135173333): clathrin light chain A [K04644]
  CLTB (135185292): clathrin light chain B [K04645]
  CLTC (135187588): clathrin heavy chain [K04646]
  CLTCL1 (135188942): clathrin heavy chain [K04646]
  TGFBR1 (135184983): TGF-beta receptor type-1 [K04674; EC 2.7.11.30]
  SMURF2 (135179156): E3 ubiquitin ligase SMURF1/2 [K04678; EC 2.3.2.26]
  SMURF1 (135180835): E3 ubiquitin ligase SMURF1/2 [K04678; EC 2.3.2.26]
  ZFYVE16 (135173641): MAD, mothers against decapentaplegic interacting protein [K04679]
  ZFYVE9 (135177429): MAD, mothers against decapentaplegic interacting protein [K04679]
  STAM2 (135181690): signal transducing adaptor molecule [K04705]
  STAM (135185533): signal transducing adaptor molecule [K04705]
  CBL (135191028): E3 ubiquitin-protein ligase CBL [K04707; EC 2.3.2.27]
  135187068: C-X-C chemokine receptor type 2 [K05050]
  135174274: interleukin 2 receptor alpha [K05068]
  IL2RB (135181555): interleukin 2 receptor beta [K05069]
  IL2RG (135184116): interleukin 2 receptor gamma [K05070]
  IGF1R (135183148): insulin-like growth factor 1 receptor [K05087; EC 2.7.10.1]
  FGFR2 (135175869): fibroblast growth factor receptor 2 [K05093; EC 2.7.10.1]
  FGFR3 (135179571): fibroblast growth factor receptor 3 [K05094; EC 2.7.10.1]
  FGFR4 (135185281): fibroblast growth factor receptor 4 [K05095; EC 2.7.10.1]
  ITCH (135188124): E3 ubiquitin-protein ligase Itchy [K05632; EC 2.3.2.26]
  WWP1 (135181395): NEDD4-like E3 ubiquitin-protein ligase WWP1 [K05633; EC 2.3.2.26]
  SRC (135188113): tyrosine-protein kinase Src [K05704; EC 2.7.10.2]
  GIT1 (135187252): G protein-coupled receptor kinase interactor 1 [K05737]
  ARPC5 (135177706): (RefSeq) actin-related protein 2\/3 complex subunit 5 [K05754]
  ARPC5L (135190116): (RefSeq) actin-related protein 2\/3 complex subunit 5-like protein [K05754]
  ARPC3 (135188987): (RefSeq) actin-related protein 2\/3 complex subunit 3 [K05756]
  ARPC1B (135180348): (RefSeq) actin-related protein 2\/3 complex subunit 1B [K05757]
  ARPC1A (135180832): (RefSeq) actin-related protein 2\/3 complex subunit 1A [K05757]
  ARPC2 (135187060): (RefSeq) actin-related protein 2\/3 complex subunit 2 [K05758]
  PRKCI (135186835): atypical protein kinase C iota type [K06069; EC 2.7.11.13]
  PARD6G (135178827): partitioning defective protein 6 [K06093]
  PARD6A (135184639): partitioning defective protein 6 [K06093]
  PARD6B (135188361): partitioning defective protein 6 [K06093]
  CAV1 (135174677): caveolin 1 [K06278]
  TFRC (135186794): transferrin receptor [K06503]
  IGF2R (135183267): insulin-like growth factor 2 receptor [K06564]
  MDM2 (135187721): E3 ubiquitin-protein ligase Mdm2 [K06643; EC 2.3.2.27]
  135174386: MHC class I antigen [K06751]
  RAB35 (135189081): Ras-related protein Rab-35 [K07876]
  RAB4A (135183481): Ras-related protein Rab-4A [K07879]
  RAB5A (135188056): Ras-related protein Rab-5A [K07887]
  RAB5C (135191791): Ras-related protein Rab-5C [K07889]
  RAB31 (135178869): Ras-related protein Rab-22 [K07891]
  RAB22A (135188504): Ras-related protein Rab-22 [K07891]
  RAB7A (135182553): Ras-related protein Rab-7A [K07897; EC 3.6.5.2]
  RAB8A (135191992): Ras-related protein Rab-8A [K07901]
  RAB10 (135176988): Ras-related protein Rab-10 [K07903]
  RAB11A (135183103): Ras-related protein Rab-11A [K07904]
  RAB11B (135192314): Ras-related protein Rab-11B [K07905]
  ARF3 (135174307): ADP-ribosylation factor 3 [K07938]
  ARF4 (135182530): ADP-ribosylation factor 4 [K07939]
  ARF5 (135174786): ADP-ribosylation factor 5 [K07940]
  ARF6 (135175108): ADP-ribosylation factor 6 [K07941]
  GRK5 (135175881): G protein-coupled receptor kinase [K08291; EC 2.7.11.16]
  GRK4 (135179599): G protein-coupled receptor kinase [K08291; EC 2.7.11.16]
  GRK6 (135185270): G protein-coupled receptor kinase [K08291; EC 2.7.11.16]
  135192417: G protein-coupled receptor kinase [K08291; EC 2.7.11.16]
  DNAJC6 (135177451): DnaJ homolog subfamily C member 6 [K09526]
  135182797: protein PML-like [K10054; EC 2.3.2.-]
  CAPZA2 (135174675): (RefSeq) F-actin-capping protein subunit alpha-2 [K10364]
  CAPZA1 (135191441): (RefSeq) F-actin-capping protein subunit alpha-1 [K10364]
  CAPZB (135190559): (RefSeq) F-actin-capping protein subunit beta isoform X1 [K10365]
  KIF5C (135181544): (RefSeq) kinesin heavy chain [K10396; EC 5.6.1.3]
  KIF5B (135185672): (RefSeq) kinesin-1 heavy chain isoform X1 [K10396; EC 5.6.1.3]
  NEDD4 (135182934): E3 ubiquitin-protein ligase NEDD4 [K10591; EC 2.3.2.26]
  SH3GL2 (135173629): endophilin-A [K11247]
  SH3GL3 (135183020): endophilin-A [K11247]
  SH3GL1 (135192027): endophilin-A [K11247]
  SH3GLB1 (135177642): endophilin-B1 [K11248]
  AP2A2 (135185927): AP-2 complex subunit alpha [K11824]
  AP2B1 (135187762): AP-2 complex subunit beta-1 [K11825]
  AP2M1 (135187186): AP-2 complex subunit mu-1 [K11826]
  USP8 (135183002): ubiquitin carboxyl-terminal hydrolase 8 [K11839; EC 3.4.19.12]
  STAMBP (135192516): STAM-binding protein [K11866; EC 3.4.19.12]
  HGS (135179246): hepatocyte growth factor-regulated tyrosine kinase substrate [K12182]
  TSG101 (135185972): ESCRT-I complex subunit TSG101 [K12183]
  VPS28 (135181356): ESCRT-I complex subunit VPS28 [K12184]
  VPS37A (135178276): ESCRT-I complex subunit VPS37 [K12185]
  VPS37C (135186013): ESCRT-I complex subunit VPS37 [K12185]
  VPS37D (135187425): ESCRT-I complex subunit VPS37 [K12185]
  VPS37B (135188808): ESCRT-I complex subunit VPS37 [K12185]
  MVB12B (135190348): ESCRT-I complex subunit MVB12 [K12186]
  SNF8 (135191915): ESCRT-II complex subunit VPS22 [K12188]
  VPS25 (135191652): ESCRT-II complex subunit VPS25 [K12189]
  VPS36 (135191438): ESCRT-II complex subunit VPS36 [K12190]
  CHMP2B (135180085): charged multivesicular body protein 2B [K12192]
  CHMP3 (135179650): charged multivesicular body protein 3 [K12193]
  CHMP6 (135179218): charged multivesicular body protein 6 [K12195]
  VPS4A (135184434): vacuolar protein-sorting-associated protein 4 [K12196]
  VPS4B (135184788): vacuolar protein-sorting-associated protein 4 [K12196]
  CHMP1B (135183780): charged multivesicular body protein 1 [K12197]
  CHMP1A (135184417): charged multivesicular body protein 1 [K12197]
  CHMP5 (135178789): charged multivesicular body protein 5 [K12198]
  PDCD6IP (135189318): programmed cell death 6-interacting protein [K12200]
  135173983: EH domain-containing protein 2 [K12469]
  SH3KBP1 (135179918): SH3 domain-containing kinase-binding protein 1 [K12470]
  EPN3 (135179095): epsin [K12471]
  EPN2 (135180785): epsin [K12471]
  EPS15 (135177417): epidermal growth factor receptor substrate 15 [K12472]
  EPS15L1 (135192005): epidermal growth factor receptor substrate 15 [K12472]
  DAB2 (135173233): disabled homolog 2 [K12475]
  EHD4 (135176841): EH domain-containing protein 4 [K12477]
  EEA1 (135181654): early endosome antigen 1 [K12478]
  VPS45 (135192681): vacuolar protein sorting-associated protein 45 [K12479]
  RABEP1 (135187583): Rab GTPase-binding effector protein 1 [K12480]
  RBSN (135182247): rabenosyn-5 [K12481]
  RUFY2 (135176295): RUN and FYVE domain-containing protein 1/2 [K12482]
  RUFY1 (135185387): RUN and FYVE domain-containing protein 1/2 [K12482]
  RAB11FIP2 (135175889): Rab11 family-interacting protein 1/2/5 [K12484]
  RAB11FIP5 (135179423): Rab11 family-interacting protein 1/2/5 [K12484]
  RAB11FIP1 (135192413): Rab11 family-interacting protein 1/2/5 [K12484]
  RAB11FIP4 (135179134): Rab11 family-interacting protein 3/4 [K12485]
  RAB11FIP3 (135180630): Rab11 family-interacting protein 3/4 [K12485]
  SMAP1 (135186485): stromal membrane-associated protein [K12486]
  SMAP2 (135190922): stromal membrane-associated protein [K12486]
  GIT2 (135188859): G protein-coupled receptor kinase interactor 2 [K12487]
  ASAP2 (135176899): Arf-GAP with SH3 domain, ANK repeat and PH domain-containing protein [K12488]
  ASAP1 (135181269): Arf-GAP with SH3 domain, ANK repeat and PH domain-containing protein [K12488]
  ASAP3 (135190979): Arf-GAP with SH3 domain, ANK repeat and PH domain-containing protein [K12488]
  ACAP2 (135180454): Arf-GAP with coiled-coil, ANK repeat and PH domain-containing protein [K12489]
  ACAP3 (135190369): Arf-GAP with coiled-coil, ANK repeat and PH domain-containing protein [K12489]
  ARAP3 (135185092): Arf-GAP with Rho-GAP domain, ANK repeat and PH domain-containing protein 3 [K12490]
  AGAP1 (135184090): Arf-GAP with GTPase, ANK repeat and PH domain-containing protein 1/3/4/5/6/9/11 [K12491]
  AGAP3 (135185683): Arf-GAP with GTPase, ANK repeat and PH domain-containing protein 1/3/4/5/6/9/11 [K12491]
  ARFGAP1 (135188566): ADP-ribosylation factor GTPase-activating protein 1 [K12492]
  ARFGAP2 (135176161): ADP-ribosylation factor GTPase-activating protein 2/3 [K12493]
  ARFGAP3 (135187706): ADP-ribosylation factor GTPase-activating protein 2/3 [K12493]
  135173361: PH and SEC7 domain-containing protein [K12494]
  PSD (135176142): PH and SEC7 domain-containing protein [K12494]
  PSD2 (135185061): PH and SEC7 domain-containing protein [K12494]
  IQSEC3 (135182007): IQ motif and SEC7 domain-containing protein [K12495]
  IQSEC1 (135182325): IQ motif and SEC7 domain-containing protein [K12495]
  BIN1 (135187194): amphiphysin [K12562]
  AMPH (135189504): amphiphysin [K12562]
  CAV2 (135174678): caveolin 2 [K12958]
  CAV3 (135182270): caveolin 3 [K12959]
  NEDD4L (135174516): E3 ubiquitin-protein ligase NEDD4-like [K13305; EC 2.3.2.26]
  135175814: folate receptor gamma-like [K13649]
  CHMP7 (135192401): charged multivesicular body protein 7 [K15053]
  ACTR2 (135176833): (RefSeq) actin-related protein 2 [K17260]
  135174034: Arf-GAP with GTPase, ANK repeat and PH domain-containing protein 2 [K17848]
  SNX1 (135182753): sorting nexin-1/2 [K17917]
  SNX2 (135193023): sorting nexin-1/2 [K17917]
  SNX12 (135184114): sorting nexin-3/12 [K17918]
  SNX3 (135189709): sorting nexin-3/12 [K17918]
  SNX4 (135182498): sorting nexin-4 [K17919]
  ARAP1 (135175759): Arf-GAP with Rho-GAP domain, ANK repeat and PH domain-containing protein 1 [K18439]
  ARAP2 (135178300): Arf-GAP with Rho-GAP domain, ANK repeat and PH domain-containing protein 2 [K18440]
  CYTH1 (135179238): cytohesin [K18441]
  CYTH3 (135180913): cytohesin [K18441]
  CYTH4 (135181866): cytohesin [K18441]
  ARFGEF2 (135188366): brefeldin A-inhibited guanine nucleotide-exchange protein [K18442]
  ARFGEF1 (135189899): brefeldin A-inhibited guanine nucleotide-exchange protein [K18442]
  GBF1 (135176134): Golgi-specific brefeldin A-resistance guanine nucleotide exchange factor 1 [K18443]
  135182005: WASH complex subunit 1 [K18461]
  135176122: WASH complex subunit 2 [K18462]
  WASHC3 (135181933): WASH complex subunit 3 [K18463]
  WASHC5 (135181259): WASH complex subunit 5 [K18464]
  WASHC4 (135181914): WASH complex subunit 4 [K18465]
  VPS26A (135176230): vacuolar protein sorting-associated protein 26A/B [K18466]
  VPS26B (135191228): vacuolar protein sorting-associated protein 26A/B [K18466]
  VPS29 (135189061): vacuolar protein sorting-associated protein 29 [K18467]
  VPS35 (135184482): vacuolar protein sorting-associated protein 35 [K18468]
  ACTR3 (135182303): (RefSeq) actin-related protein 3 isoform X1 [K18584]
  ACTR3B (135185748): (RefSeq) actin-related protein 3B isoform X1 [K18584]
  PRKCZ (135190501): atypical protein kinase C zeta type [K18952; EC 2.7.11.13]
  SPART (135191131): spartin [K19366]
  SPG21 (135183123): maspardin [K19367]
  ZFYVE27 (135176025): protrudin [K19368]
  WIPF1 (135185550): WAS/WASL-interacting protein [K19475]
  WIPF3 (135187992): WAS/WASL-interacting protein [K19475]
  WIPF2 (135191769): WAS/WASL-interacting protein [K19475]
  IST1 (135184451): vacuolar protein sorting-associated protein IST1 [K19476]
  SH3GLB2 (135190199): endophilin-B2 [K21269]
  CBLB (135175258): E3 ubiquitin-protein ligase CBL-B [K22517; EC 2.3.2.27]
  SMAD3 (135183091): mothers against decapentaplegic homolog 3 [K23605]
  WASL (135174646): (RefSeq) actin nucleation-promoting factor WASL [K23612]
  CHMP4C (135181421): charged multivesicular body protein 4C [K24782]
